Organism: Nitrosomonas marina. Proteins placed by automatic annotation (unreviewed entries).

Sub-pathway: 7,8-dihydrofolate from 2-amino-4-hydroxy-6-hydroxymethyl-7,8-dihydropteridine diphosphate and 4-aminobenzoate
Step 1 of 2: dihydropteroate synthase (EC 2.5.1.15). Genes: SAMN05216326_1464 (A0A1I0FVN8)
  (7,8-dihydropterin-6-yl)methyl diphosphate + 4-aminobenzoate = 7,8-dihydropteroate + diphosphate [RHEA:19949]
Step 2 of 2: tetrahydrofolate synthase (EC 6.3.2.17); dihydrofolate synthase (EC 6.3.2.12). Genes: SAMN05216326_103122 (A0A1H9Z7G2)
  (6S)-5,6,7,8-tetrahydrofolyl-(gamma-L-Glu)(n) + L-glutamate + ATP = (6S)-5,6,7,8-tetrahydrofolyl-(gamma-L-Glu)(n+1) + ADP + phosphate + H(+) [RHEA:10580]
  7,8-dihydropteroate + L-glutamate + ATP = 7,8-dihydrofolate + ADP + phosphate + H(+) [RHEA:23584]
  10-formyltetrahydrofolyl-(gamma-L-Glu)(n) + L-glutamate + ATP = 10-formyltetrahydrofolyl-(gamma-L-Glu)(n+1) + ADP + phosphate + H(+) [RHEA:51904]
  (6R)-5,10-methylenetetrahydrofolyl-(gamma-L-Glu)(n) + L-glutamate + ATP = (6R)-5,10-methylenetetrahydrofolyl-(gamma-L-Glu)(n+1) + ADP + phosphate + H(+) [RHEA:51912]

Sub-pathway: 5,6,7,8-tetrahydrofolate from 7,8-dihydrofolate
Step 1 of 1: dihydrofolate reductase (EC 1.5.1.3). Genes: SAMN05216326_13623 (A0A1I0FEX2)
  (6S)-5,6,7,8-tetrahydrofolate + NADP(+) = 7,8-dihydrofolate + NADPH + H(+) [RHEA:15009]

Not placed at a step:
Other members. Genes: SAMN05216326_13523 (A0A1I0F9X5), SAMN05216326_1572 (A0A1I0G7V2)

Pathway: tetrahydrofolate biosynthesis (cofactor biosynthesis) in Nitrosomonas marina.
